Organism: Bacteroides fluxus YIT 12057. Proteins placed by automatic annotation (unreviewed entries).

Sub-pathway: IMP from 5-formamido-1-(5-phospho-D-ribosyl)imidazole-4-carboxamide
Step 1 of 1: IMP cyclohydrolase (EC 3.5.4.10); phosphoribosylaminoimidazolecarboxamide formyltransferase (EC 2.1.2.3). Genes: purH (HMPREF9446_01343, F3PRJ2)
  IMP + H2O = 5-formamido-1-(5-phospho-D-ribosyl)imidazole-4-carboxamide [RHEA:18445]
  (6R)-10-formyltetrahydrofolate + 5-amino-1-(5-phospho-beta-D-ribosyl)imidazole-4-carboxamide = 5-formamido-1-(5-phospho-D-ribosyl)imidazole-4-carboxamide + (6S)-5,6,7,8-tetrahydrofolate [RHEA:22192]

Sub-pathway: N(1)-(5-phospho-D-ribosyl)glycinamide from 5-phospho-alpha-D-ribose 1-diphosphate
Step 1 of 2: amidophosphoribosyltransferase (EC 2.4.2.14). Genes: HMPREF9446_00002 (F3PMR7)
  5-phospho-beta-D-ribosylamine + L-glutamate + diphosphate = 5-phospho-alpha-D-ribose 1-diphosphate + L-glutamine + H2O [RHEA:14905]
Step 2 of 2: phosphoribosylamine--glycine ligase (EC 6.3.4.13). Genes: purD (HMPREF9446_02243, F3PU23)
  5-phospho-beta-D-ribosylamine + glycine + ATP = N(1)-(5-phospho-beta-D-ribosyl)glycinamide + ADP + phosphate + H(+) [RHEA:17453]

Sub-pathway: N(2)-formyl-N(1)-(5-phospho-D-ribosyl)glycinamide from N(1)-(5-phospho-D-ribosyl)glycinamide (10-formyl THF route)
Step 1 of 1: phosphoribosylglycinamide formyltransferase 1 (EC 2.1.2.2). Genes: purN (HMPREF9446_03127, F3PWJ1)
  N(1)-(5-phospho-beta-D-ribosyl)glycinamide + (6R)-10-formyltetrahydrofolate = N(2)-formyl-N(1)-(5-phospho-beta-D-ribosyl)glycinamide + (6S)-5,6,7,8-tetrahydrofolate + H(+) [RHEA:15053]

Sub-pathway: N(2)-formyl-N(1)-(5-phospho-D-ribosyl)glycinamide from N(1)-(5-phospho-D-ribosyl)glycinamide (formate route)
Step 1 of 1: phosphoribosylglycinamide formyltransferase 2 (EC 6.3.1.21). Genes: purT (HMPREF9446_00476, F3PP36)
  N(1)-(5-phospho-beta-D-ribosyl)glycinamide + formate + ATP = N(2)-formyl-N(1)-(5-phospho-beta-D-ribosyl)glycinamide + ADP + phosphate + H(+) [RHEA:24829]

Sub-pathway: 5-amino-1-(5-phospho-D-ribosyl)imidazole from N(2)-formyl-N(1)-(5-phospho-D-ribosyl)glycinamide
Step 1 of 2: phosphoribosylformylglycinamidine synthase (EC 6.3.5.3). Genes: purL (HMPREF9446_00149, F3PN63)
  N(2)-formyl-N(1)-(5-phospho-beta-D-ribosyl)glycinamide + L-glutamine + ATP + H2O = 2-formamido-N(1)-(5-O-phospho-beta-D-ribosyl)acetamidine + L-glutamate + ADP + phosphate + H(+) [RHEA:17129]
Step 2 of 2: phosphoribosylformylglycinamidine cyclo-ligase (EC 6.3.3.1). Genes: HMPREF9446_03794 (F3PYE6)
  2-formamido-N(1)-(5-O-phospho-beta-D-ribosyl)acetamidine + ATP = 5-amino-1-(5-phospho-beta-D-ribosyl)imidazole + ADP + phosphate + H(+) [RHEA:23032]

Sub-pathway: 5-amino-1-(5-phospho-D-ribosyl)imidazole-4-carboxylate from 5-amino-1-(5-phospho-D-ribosyl)imidazole (N5-CAIR route)
Step 2 of 2: 5-(carboxyamino)imidazole ribonucleotide mutase (EC 5.4.99.18). Genes: purE (HMPREF9446_02981, F3PW48)
  5-carboxyamino-1-(5-phospho-D-ribosyl)imidazole + H(+) = 5-amino-1-(5-phospho-D-ribosyl)imidazole-4-carboxylate [RHEA:13193]

Sub-pathway: 5-amino-1-(5-phospho-D-ribosyl)imidazole-4-carboxamide from 5-amino-1-(5-phospho-D-ribosyl)imidazole-4-carboxylate
Step 1 of 2: phosphoribosylaminoimidazolesuccinocarboxamide synthase (EC 6.3.2.6). Genes: purC (HMPREF9446_03814, F3PYG6)
  5-amino-1-(5-phospho-D-ribosyl)imidazole-4-carboxylate + L-aspartate + ATP = (2S)-2-[5-amino-1-(5-phospho-beta-D-ribosyl)imidazole-4-carboxamido]succinate + ADP + phosphate + 2 H(+) [RHEA:22628]
Step 2 of 2: adenylosuccinate lyase (EC 4.3.2.2). Genes: HMPREF9446_02147 (F3PTU1)
  N(6)-(1,2-dicarboxyethyl)-AMP = fumarate + AMP [RHEA:16853]
  (2S)-2-[5-amino-1-(5-phospho-beta-D-ribosyl)imidazole-4-carboxamido]succinate = 5-amino-1-(5-phospho-beta-D-ribosyl)imidazole-4-carboxamide + fumarate [RHEA:23920]

Pathway: IMP biosynthesis via de novo pathway (purine metabolism) in Bacteroides fluxus YIT 12057.
